Target: ITPKA
Organism: Homo sapiens
Evidence: text mining, prediction, high-throughput screens or automatic expansion of pathway diagrams; not curated as such by hand
Identifier: P23677
Protein name: Inositol-trisphosphate 3-kinase A

Text-mined or predicted regulation:
Transcription factors without a cited paper, each regulates transcription of ITPKA: CTCF, E2F4, EGR1, FOXA1, TFAP2C, ZNF263 [PAZAR, DoRothEA confidence D]; FLI1, KLF13, MBD2, RARA, SNAI2, TCF7, TFDP1, ZHX2 [ReMap, DoRothEA confidence D]; HNF4A [ARACNe-GTEx, PAZAR, DoRothEA confidence D]; SUZ12 [ENCODE-proximal]